Organism: Brucella rhizosphaerae. Proteins placed by automatic annotation (unreviewed entries).

Member: UDP-N-acetylglucosamine diphosphorylase (EC 2.7.7.23); glucosamine-1-phosphate N-acetyltransferase (EC 2.3.1.157). Genes: glmU (CEV32_4859, A0A256FL56)
  N-acetyl-alpha-D-glucosamine 1-phosphate + UTP + H(+) = UDP-N-acetyl-alpha-D-glucosamine + diphosphate [RHEA:13509]
  alpha-D-glucosamine 1-phosphate + acetyl-CoA = N-acetyl-alpha-D-glucosamine 1-phosphate + CoA + H(+) [RHEA:13725]
Member: UDP-3-O-(3-hydroxymyristoyl)glucosamine N-acyltransferase (EC 2.3.1.191). Genes: lpxD (CEV32_0645, A0A256FIN3)
  a UDP-3-O-[(3R)-3-hydroxyacyl]-alpha-D-glucosamine + a (3R)-hydroxyacyl-[ACP] = a UDP-2-N,3-O-bis[(3R)-3-hydroxyacyl]-alpha-D-glucosamine + holo-[ACP] + H(+) [RHEA:53836]

Pathway: LPS lipid A biosynthesis (bacterial outer membrane biogenesis) in Brucella rhizosphaerae.
